L-tryptophan biosynthesis in Anaerobacillus isosaccharinicus

Class: Amino-acid biosynthesis. Proteins placed by automatic annotation (unreviewed entries).

Sub-pathway: L-tryptophan from chorismate
Step 1 of 5: anthranilate synthase (EC 4.1.3.27). Genes: trpE (AWH56_024865, A0A1S2KVR1)
  chorismate + L-glutamine = anthranilate + pyruvate + L-glutamate + H(+) [RHEA:21732]
Step 2 of 5: anthranilate phosphoribosyltransferase (EC 2.4.2.18). Genes: trpD (AWH56_024860, A0A1S2KXE8)
  N-(5-phospho-beta-D-ribosyl)anthranilate + diphosphate = 5-phospho-alpha-D-ribose 1-diphosphate + anthranilate [RHEA:11768]
Step 3 of 5: phosphoribosylanthranilate isomerase (EC 5.3.1.24). Genes: trpF (AWH56_024850, A0A1S2KY23)
  N-(5-phospho-beta-D-ribosyl)anthranilate = 1-(2-carboxyphenylamino)-1-deoxy-D-ribulose 5-phosphate [RHEA:21540]
Step 4 of 5: indole-3-glycerol-phosphate synthase (EC 4.1.1.48). Genes: trpC (AWH56_024855, A0A1S2KVV2)
  1-(2-carboxyphenylamino)-1-deoxy-D-ribulose 5-phosphate + H(+) = (1S,2R)-1-C-(indol-3-yl)glycerol 3-phosphate + CO2 + H2O [RHEA:23476]
Step 5 of 5: tryptophan synthase (EC 4.2.1.20). Genes: trpB (AWH56_024845, A0A1S2KVV1), trpA (AWH56_024840, A0A1S2KX44), trpB (AWH56_025575, A0A1S2L9X2)
  (1S,2R)-1-C-(indol-3-yl)glycerol 3-phosphate + L-serine = D-glyceraldehyde 3-phosphate + L-tryptophan + H2O [RHEA:10532]
